Organism: Solanum tuberosum
Source: MapMan bin assignment (Mercator4 v7, UniTato)

Group-CaCA activities (17):
Soltu.DM.01G038370, Soltu.DM.02G012700, Soltu.DM.02G016540, Soltu.DM.03G001870, Soltu.DM.03G037570, Soltu.DM.04G012270, Soltu.DM.06G000480, Soltu.DM.06G003170, Soltu.DM.07G001480, Soltu.DM.07G012790, Soltu.DM.07G022310, Soltu.DM.07G023870, Soltu.DM.09G008230, Soltu.DM.09G021710, Soltu.DM.12G008650, Soltu.DM.12G028790, Soltu.DM.12G029930

Activities (15):
Soltu.DM.01G001680, Soltu.DM.02G010180, Soltu.DM.03G009880, Soltu.DM.03G010500, Soltu.DM.03G037710, Soltu.DM.05G025290, Soltu.DM.06G021860, Soltu.DM.06G031760, Soltu.DM.07G002440, Soltu.DM.07G002460, Soltu.DM.09G023130, Soltu.DM.10G000590, Soltu.DM.12G000170, Soltu.DM.12G020660, Soltu.DM.12G020690

MapMan bin: Solute transport > carrier-mediated transport > CDF-type transporter superfamily
Identifier: 24.2.8
Parent bin: Solute transport > carrier-mediated transport
Child terms with annotated genes: Solute transport > carrier-mediated transport > CDF-type transporter superfamily > group-CaCA transporter activities (17); Solute transport > carrier-mediated transport > CDF-type transporter superfamily > group-CDF transporter activities (15)
